NAD metabolism in Brachyspira aalborgi PC4597II
Subsystem of AGORA2 Brachyspira aalborgi PC4597II, a genome-scale metabolic model of Brachyspira aalborgi PC4597II, version 2.01. It holds 11 reactions and 12 genes.

1. NAD Kinase, EC 2.7.1.23
   ATP + NAD+ => ADP + H+ + NADP+  (cytosol)
   Genes: Brachyspira_aalborgi_PC4597II__.RAST.CDS.460

2. NAD kinase (dTTP), EC 2.7.1.23
   dTTP + NAD+ => dTDP + H+ + NADP+  (cytosol)
   Genes: Brachyspira_aalborgi_PC4597II__.RAST.CDS.460

3. Purine-Nucleoside Phosphorylase, EC 2.4.2.-, 2.4.2.1
   phosphate + N-Ribosylnicotinamide <=> H+ + Nicotinamide + alpha-D-Ribose 1-phosphate  (cytosol)
   Genes: Brachyspira_aalborgi_PC4597II__.RAST.CDS.376

4. nicotinamidase, EC 3.5.1.19
   H2O + Nicotinamide => Nicotinate + Ammonium  (cytosol)
   Genes: Brachyspira_aalborgi_PC4597II__.RAST.CDS.2564 or Brachyspira_aalborgi_PC4597II__.RAST.CDS.355 or Brachyspira_aalborgi_PC4597II__.RAST.CDS.1083 or Brachyspira_aalborgi_PC4597II__.RAST.CDS.1625

5. NAPRTase, EC 2.4.2.11
   H+ + Nicotinate + 5-Phospho-alpha-D-ribose 1-diphosphate => Nicotinate D-ribonucleotide + Diphosphate  (cytosol)
   Genes: Brachyspira_aalborgi_PC4597II__.RAST.CDS.1633

6. Nicotinate-Nucleotide Adenylyltransferase, EC 2.7.7.1, 2.7.7.18
   ATP + H+ + Nicotinate D-ribonucleotide => Deamino-NAD+ + Diphosphate  (cytosol)
   Genes: Brachyspira_aalborgi_PC4597II__.RAST.CDS.525

7. NAD synthase (nh3), EC 6.3.1.5, 6.3.5.1
   ATP + Deamino-NAD+ + Ammonium => AMP + H+ + NAD+ + Diphosphate  (cytosol)
   Genes: Brachyspira_aalborgi_PC4597II__.RAST.CDS.2531 or Brachyspira_aalborgi_PC4597II__.RAST.CDS.1578

8. NAD Synthase (Glutamine-Hydrolysing), EC 6.3.5.1
   ATP + Deamino-NAD+ + L-glutamine + H2O => AMP + L-glutamate + H+ + NAD+ + Diphosphate  (cytosol)
   Genes: Brachyspira_aalborgi_PC4597II__.RAST.CDS.1578 or Brachyspira_aalborgi_PC4597II__.RAST.CDS.2531

9. Nicotinate-nucleotide dimethylbenzimidazole phosphoribosyltransferase, EC 2.4.2.21
   5,6-Dimethylbenzimidazole + Nicotinate D-ribonucleotide => N1-(5-Phospho-alpha-D-ribosyl)-5,6-dimethylbenzimidazole + H+ + Nicotinate  (cytosol)

10. nucleotide phosphatase, EC 2.4.2.1
   H+ + Nicotinate + alpha-D-Ribose 1-phosphate <=> Nicotinate D-ribonucleoside + phosphate  (cytosol)
   Genes: Brachyspira_aalborgi_PC4597II__.RAST.CDS.376

11. Nicotinate D-Ribonucleotide Phosphohydrolase, EC 3.1.3.-, 3.1.3.5
   H2O + Nicotinate D-ribonucleotide => Nicotinate D-ribonucleoside + phosphate  (cytosol)
   Genes: Brachyspira_aalborgi_PC4597II__.RAST.CDS.1696 or Brachyspira_aalborgi_PC4597II__.RAST.CDS.344

Genes: Brachyspira_aalborgi_PC4597II__.RAST.CDS.460, Brachyspira_aalborgi_PC4597II__.RAST.CDS.2531, Brachyspira_aalborgi_PC4597II__.RAST.CDS.1578, Brachyspira_aalborgi_PC4597II__.RAST.CDS.1633, Brachyspira_aalborgi_PC4597II__.RAST.CDS.2564, Brachyspira_aalborgi_PC4597II__.RAST.CDS.355, Brachyspira_aalborgi_PC4597II__.RAST.CDS.1083, Brachyspira_aalborgi_PC4597II__.RAST.CDS.1625, Brachyspira_aalborgi_PC4597II__.RAST.CDS.525, Brachyspira_aalborgi_PC4597II__.RAST.CDS.376, Brachyspira_aalborgi_PC4597II__.RAST.CDS.1696, Brachyspira_aalborgi_PC4597II__.RAST.CDS.344